Organism: Chenopodium quinoa
Source: MapMan bin assignment (MapMan store resource 546)

Genes assigned to this bin (2):
- aur62023080-ra
- aur62009398-ra

MapMan bin: Cell division > DNA replication > preinitiation > DNA topoisomerase (TOP2)
Identifier: 13.1.1.6
Parent bin: Cell division > DNA replication > preinitiation
